Organism: Dermabacter vaginalis AD1-86, genome GCF_001678905.1 (Actinomycetota); 5 of 11 orthologous groups of one pathway present.

- Gdh, Glucose 1-dehydrogenase (COG1063; EC 1.1.1.47): DAD186_RS07210 (WP_065248091.1, 353 aa)
- Gnl, Gluconolactonase (COG3386; EC 3.1.1.17): DAD186_RS03615 (WP_065247539.1, 310 aa)
- GntK, Gluconate kinase (COG3265; EC 2.7.1.12): DAD186_RS03630 (WP_082991061.1, 172 aa)
- Gad, Gluconate dehydratase (COG4948; EC 4.2.1.39): DAD186_RS02330 (WP_065247352.1, 328 aa)
- GarK, Glycerate 2-kinase (COG1929; EC 2.7.1.165): DAD186_RS00650 (WP_065247078.1, 395 aa)
Not found in this genome: Gld (COG2303), GntF (COG1070), CutA (COG1529), CutB (COG1319), CutC (COG2080), GckA (COG2379)

Pathway or system: Non-phosphorylated Entner-Doudoroff pathway.
